Organism: Viridibacillus arvi. Proteins placed by automatic annotation (unreviewed entries).

Sub-pathway: (S)-malate from isocitrate
Step 2 of 2: malate synthase (EC 2.3.3.9). Genes: AMD00_13825 (A0A0M0LET1)
  glyoxylate + acetyl-CoA + H2O = (S)-malate + CoA + H(+) [RHEA:18181]

Pathway: glyoxylate cycle (carbohydrate metabolism) in Viridibacillus arvi.
